Biosynthesis of unsaturated fatty acids in Gardnerella lacydonensis
Subsystem of 698956.3 (emmamglass/bacterialvaginosis_interactions), a genome-scale metabolic model of Gardnerella lacydonensis. It holds 11 reactions and 2 genes.
The model file names no subsystems; reactions are grouped by the subsystem or pathway that their identifiers have in BiGG, VMH, KEGG or MetaCyc, so a group may be only a fragment of its pathway.
Gene identifiers with a prefix, such as gvh:HMPREF9231_0565, appear to be sequence matches in KEGG and can belong to other species.

1. rxn07573 (rxn07573_c), EC 1.1.1.-
   3-Oxostearoyl-CoA + NADPH + H+ <=> 3-Hydroxystearoyl-CoA + NADP  (cytosol)
   Genes: gvh:HMPREF9231_0565

2. rxn11714 (rxn11714_c), EC 3.1.2.2
   (5Z,8Z,11Z,14Z,17Z)-Icosapentaenoyl-CoA + H2O => Eicosapentaenoic acid + CoA + H+  (cytosol)
   Genes: sper:EW093_07135

3. rxn11717 (rxn11717_c), EC 3.1.2.2
   8,11,14-Icosatrienoyl-CoA + H2O => 8,11,14-Icosatrienoate + CoA + H+  (cytosol)
   Genes: sper:EW093_07135

4. Arachidoyl-Coa Hydrolase (rxn25713_c), EC 3.1.2.2
   Icosanoyl-CoA + H2O => Arachidic acid + CoA + H+  (cytosol)
   Genes: sper:EW093_07135

5. Oleoyl-CoA hydrolase (rxn33702_c), EC 3.1.2.-, 3.1.2.2
   Oleoyl-CoA + H2O => Oleate + CoA + H+  (cytosol)
   Genes: sper:EW093_07135

6. rxn11713 (rxn11713_c), EC 3.1.2.2
   alpha-Linolenoyl-CoA + H2O => Linolenate + CoA + H+  (cytosol)
   Genes: sper:EW093_07135

7. Stearoyl-CoA hydrolase (rxn25709_c), EC 3.1.2.2
   strcoa + H2O => ocdca + CoA + H+  (cytosol)
   Genes: sper:EW093_07135

8. rxn11715 (rxn11715_c), EC 3.1.2.2
   (4Z,7Z,10Z,13Z,16Z,19Z)-Docosahexaenoyl-CoA + H2O => Docosahexaenoic acid + CoA + H+  (cytosol)
   Genes: sper:EW093_07135

9. LINOLEOYL-RXN (rxn37686_c), EC 3.1.2.-, 3.1.2.2
   Linoleoyl-CoA + H2O => Linoleate + CoA + H+  (cytosol)
   Genes: sper:EW093_07135

10. rxn11716 (rxn11716_c), EC 3.1.2.2
   gamma-Linolenoyl-CoA + H2O => Gamolenic acid + CoA + H+  (cytosol)
   Genes: sper:EW093_07135

11. R08183 (rxn33728_c), EC 3.1.2.2
   Arachidonyl-CoA + H2O => Arachidonate + CoA + H+  (cytosol)
   Genes: sper:EW093_07135